LPS lipid A biosynthesis in Polaribacter aestuariivivens

Class: Bacterial outer membrane biogenesis. Proteins placed by automatic annotation (unreviewed entries).

Member: UDP-3-O-(3-hydroxymyristoyl)glucosamine N-acyltransferase (EC 2.3.1.191). Genes: lpxD (FDT66_04840, A0A5S3N7D9)
  a UDP-3-O-[(3R)-3-hydroxyacyl]-alpha-D-glucosamine + a (3R)-hydroxyacyl-[ACP] = a UDP-2-N,3-O-bis[(3R)-3-hydroxyacyl]-alpha-D-glucosamine + holo-[ACP] + H(+) [RHEA:53836]
